MapMan bin: Cellular respiration > tricarboxylic acid cycle > succinyl-CoA ligase heterodimer
Species: Lotus japonicus
Database: MapMan bin assignment (MapMan store resource 543)
Identifier: 2.3.5
Parent bin: Cellular respiration > tricarboxylic acid cycle
Child terms with annotated genes: Cellular respiration > tricarboxylic acid cycle > succinyl-CoA ligase heterodimer > subunit alpha (2); Cellular respiration > tricarboxylic acid cycle > succinyl-CoA ligase heterodimer > subunit beta (1)

Cellular respiration > tricarboxylic acid cycle > succinyl-CoA ligase heterodimer > subunit alpha (2):
lotjagi2g1v0179800, lotjagi3g1v0397900_lc

Cellular respiration > tricarboxylic acid cycle > succinyl-CoA ligase heterodimer > subunit beta (1):
- lotjagi5g1v0154600
